Chromatin organisation > nucleosome remodeling > ALC1 chromatin remodeling complex > ATPase component ALC1
Quercus lobata, MapMan bin assignment (PLAZA 5.0)

Identifier: 12.4.5.1
Parent bin: Chromatin organisation > nucleosome remodeling > ALC1 chromatin remodeling complex

Genes assigned to this bin (1):
- QL04p034775
